Enterobactin biosynthesis in Dyella tabacisoli

Class: Siderophore biosynthesis. Proteins placed by automatic annotation (unreviewed entries).

Member. Genes: DVJ77_13425 (A0A369ULT5)
  apo-[peptidyl-carrier protein] + CoA = holo-[peptidyl-carrier protein] + adenosine 3',5'-bisphosphate + H(+) [RHEA:46228]
  apo-[aryl-carrier protein] + CoA = holo-[aryl-carrier protein] + adenosine 3',5'-bisphosphate + H(+) [RHEA:48404]
